One subsystem of EMBL GEMs Clostridium josui JCM 17888, a genome-scale metabolic model of Clostridium josui JCM 17888: 12 reactions and 1 gene.
The model file names no subsystems; reactions are grouped by the subsystem or pathway that their identifiers have in BiGG, VMH, KEGG or MetaCyc, so a group may be only a fragment of its pathway.

reaction | equation | compartment | EC | gene rule | PMID
3-methylbutanoic acid transport via diffusion (extracellular to periplasm) | 3-Methylbutanoic acid [extracellular space] ⇌ 3-Methylbutanoic acid [periplasm] | several | - | WP_024832950.1 | -
Arsenate transporter (extracellular to periplasm) | Arsenate [extracellular space] ⇌ Arsenate [periplasm] | several | - | WP_024832950.1 | -
Butanol transport via diffusion (extracellular to periplasm) | Butanol [extracellular space] ⇌ Butanol [periplasm] | several | - | WP_024832950.1 | -
Cromate transport via diffusion (extracellular to periplasm) | Chromate [extracellular space] ⇌ Chromate [periplasm] | several | - | WP_024832950.1 | -
Guanine transport via diffusion (extracellular to periplasm) | Guanine [extracellular space] ⇌ Guanine [periplasm] | several | - | WP_024832950.1 | -
4-hydroxyphenylacetate transport via diffusion (extracellular to periplasm) | 4-Hydroxyphenylacetate [extracellular space] ⇌ 4-Hydroxyphenylacetate [periplasm] | several | - | - | -
Isobutyrate transport via diffusion (extracellular to periplasm) | Isobutyrate [extracellular space] ⇌ Isobutyrate [periplasm] | several | - | WP_024832950.1 | -
Inosine transport via diffusion (extracellular to periplasm) | Inosine [extracellular space] ⇌ Inosine [periplasm] | several | - | - | -
L-cysteate transport via ABC system  (extracellular to periplasm) | L-Cysteate [extracellular space] ⇌ L-Cysteate [periplasm] | several | - | WP_024832950.1 | -
Nitrogen exchange, diffusion (extra-organism to periplasm) | Nitrogen [extracellular space] ⇌ Nitrogen [periplasm] | several | - | WP_024832950.1 | -
Protoheme transport irreversible out via diffusion (periplasm to extracellular) | Protoheme [periplasm] → Protoheme [extracellular space] | several | - | - | -
Toluene  outer membrane porin transport | Toluene [extracellular space] ⇌ Toluene [periplasm] | several | - | WP_024832950.1 | -

Subsystem: Transport, Outer Membrane